Methylamine degradation in Sphingomonas adhaesiva

Class: One-carbon metabolism. Proteins placed by automatic annotation (unreviewed entries).

Sub-pathway: formaldehyde from methylamine
Step 1 of 1: methylamine dehydrogenase (amicyanin) (EC 1.4.9.1). Genes: COA07_09120 (A0A2A4IA44)
  2 oxidized [amicyanin] + methylamine + H2O = 2 reduced [amicyanin] + formaldehyde + NH4(+) + 2 H(+) [RHEA:30207]

Not placed at a step:
Other members. Genes: COA07_09130 (A0A2A4I9I2), COA07_01840 (A0A2A4IB53)
